# Alanine, aspartate and glutamate metabolism - Fusobacterium periodonticum
KEGG pathway fpei00250
Organism: Fusobacterium periodonticum (Prokaryotes > Bacteria > Fusobacteriota > Fusobacterium)
The steps and any description are KEGG's general ones. This genome's genes are matched to them by orthology.
Class: Metabolism > Amino acid metabolism

## Reactions
L-Glutamate => 4-Aminobutanoate. L-Glutamate <=> 4-Aminobutanoate + CO2 (R00261, EC 4.1.1.15). Catalysed by glutamate decarboxylase: C4N17_12175.
L-Glutamate <=> Ammonia + 2-Oxoglutarate. L-Glutamate + NAD+ + H2O <=> 2-Oxoglutarate + Ammonia + NADH + H+ (R00243, EC 1.4.1.2). Catalysed by glutamate dehydrogenase: C4N17_07020.
L-Glutamate => L-Glutamine. ATP + L-Glutamate + Ammonia <=> ADP + Orthophosphate + L-Glutamine (R00253, EC 6.3.1.2). Catalysed by glutamine synthetase: C4N17_00925.
L-Glutamine => Ammonia + L-Glutamate. L-Glutamine + H2O <=> L-Glutamate + Ammonia (R00256, EC 3.5.1.2, 6.3.5.5). Catalysed by glutaminase: glsA (C4N17_07255); carbamoyl-phosphate synthase large subunit: C4N17_05590; carbamoyl-phosphate synthase small subunit: C4N17_05595.
L-Glutamine => Carbamoyl phosphate. 2 ATP + L-Glutamine + HCO3- + H2O <=> 2 ADP + Orthophosphate + L-Glutamate + Carbamoyl phosphate (R00575, EC 6.3.5.5). Catalysed by carbamoyl-phosphate synthase large subunit: C4N17_05590; carbamoyl-phosphate synthase small subunit: C4N17_05595.
L-Glutamine => D-Glucosamine 6-phosphate. L-Glutamine + D-Fructose 6-phosphate <=> L-Glutamate + D-Glucosamine 6-phosphate (R00768, EC 2.6.1.16). Catalysed by glutamine---fructose-6-phosphate transaminase (isomerizing): glmS (C4N17_12135).
L-Glutamine => 5-Phosphoribosylamine. 5-Phosphoribosylamine + Diphosphate + L-Glutamate <=> L-Glutamine + 5-Phospho-alpha-D-ribose 1-diphosphate + H2O (R01072, EC 2.4.2.14). Catalysed by amidophosphoribosyltransferase: C4N17_03760.
L-Aspartate <=> Oxaloacetate. L-Aspartate + 2-Oxoglutarate <=> Oxaloacetate + L-Glutamate (R00355, EC 2.6.1.1). Catalysed by aspartate aminotransferase: C4N17_04590.
L-Aspartate => Oxaloacetate. L-Aspartate + H2O + Oxygen <=> Oxaloacetate + Ammonia + Hydrogen peroxide (R00357, EC 1.4.3.16). Catalysed by L-aspartate oxidase: C4N17_10895.
L-Aspartate => L-Asparagine. ATP + L-Aspartate + Ammonia <=> AMP + Diphosphate + L-Asparagine (R00483, EC 6.3.1.1). Catalysed by aspartate--ammonia ligase: C4N17_03630.
L-Asparagine => L-Aspartate. L-Asparagine + H2O <=> L-Aspartate + Ammonia (R00485, EC 3.5.1.1). Catalysed by L-asparaginase: C4N17_04185.
L-Aspartate => N6-(1,2-Dicarboxyethyl)-AMP. GTP + IMP + L-Aspartate <=> GDP + Orthophosphate + N6-(1,2-Dicarboxyethyl)-AMP (R01135, EC 6.3.4.4). Catalysed by adenylosuccinate synthase: C4N17_11440.
N6-(1,2-Dicarboxyethyl)-AMP => Fumarate. N6-(1,2-Dicarboxyethyl)-AMP <=> Fumarate + AMP (R01083, EC 4.3.2.2). Catalysed by adenylosuccinate lyase: C4N17_01290.
L-Aspartate => N-Carbamoyl-L-aspartate. Carbamoyl phosphate + L-Aspartate <=> Orthophosphate + N-Carbamoyl-L-aspartate (R01397, EC 2.1.3.2). Catalysed by aspartate carbamoyltransferase catalytic subunit: C4N17_05605.
